MapMan bin: Protein biosynthesis > aminoacyl-tRNA synthetase activities > tyrosine-tRNA ligase
Species: Galdieria sulphuraria
Database: MapMan bin assignment (Mercator4 X4, Ensembl Plants 39)
Identifier: 17.2.21
Parent bin: Protein biosynthesis > aminoacyl-tRNA synthetase activities

Genes assigned to this bin (2):
- Gasu_20480 (tyrosyl-tRNA synthetase)
- Gasu_31990 (tyrosyl-tRNA synthetase)
